Glutathione metabolism in unclassified Bilophila (metagenomic species pangenome msp_0253)
Subsystem of Gut microbiome atlas model msp_0253, a genome-scale metabolic model of unclassified Bilophila (metagenomic species pangenome msp_0253). It holds 6 reactions.
The model file names no subsystems; reactions are grouped by the subsystem or pathway that their identifiers have in BiGG, VMH, KEGG or MetaCyc, so a group may be only a fragment of its pathway.

1. glutathione:NADP+ oxidoreductase, EC 1.6.4.2, 1.8.1.7
   NADPH + H+ + Oxidized glutathione => NADP + 2 GSH  (cytosol)

2. glutathione hydralase (periplasmic), EC 2.3.2.2, 3.4.11.4
   H2O + GSH <=> L-Glutamate + Cys-Gly  (cytosol)

3. membrane alanyl aminopeptidase, EC 3.4.11.2, 3.4.11.1, 3.4.11.23, 3.4.13.3
   H2O + Cys-Gly <=> Glycine + L-Cysteine  (cytosol)

4. Isocitrate:NADP+ oxidoreductase (decarboxylating), EC 1.1.1.42
   NADP + Isocitrate => NADPH + CO2 + 2-Oxoglutarate  (cytosol)

5. 2'-deoxyribonucleoside-diphosphate:tryparedoxin-disulfide, EC 1.17.4.1
   H2O + 2'-Deoxyribonucleoside diphosphate + Tryparedoxin disulfide => 2 H+ + Ribonucleoside diphosphate + Tryparedoxin  (cytosol)

6. 2'-deoxyribonucleoside-diphosphate:trypanothione-disulfide, EC 1.17.4.1
   TSH + Ribonucleoside diphosphate => H2O + TSST + 2'-Deoxyribonucleoside diphosphate  (cytosol)